# Folate transport and metabolism - Methylobacterium radiotolerans
KEGG pathway mrd04981
Organism: Methylobacterium radiotolerans (Prokaryotes > Bacteria > Alphaproteobacteria > Methylobacterium)
Projected from a reference pathway through KEGG orthologs, so not all of it need apply to this organism.
Class: Organismal Systems > Digestive system

[Genes]
- Mrad2831_5362: 5-formyltetrahydrofolate cyclo-ligase [K01934; EC 6.3.3.2]
- Mrad2831_4526: Dihydrofolate reductase [K00287; EC 1.5.1.3]
- Mrad2831_3956: Glycine hydroxymethyltransferase [K00600; EC 2.1.2.1]
- Mrad2831_4525: Thymidylate synthase [K00560; EC 2.1.1.45]
- Mrad2831_2123: methionine synthase [K00548; EC 2.1.1.13]
